E2F mediated regulation of DNA replication

Organism: Gallus gallus
Source: Reactome R-GGA-113510

Inferred computationally, by protein orthology, from the curated human pathway; names of forms and residue numbers follow that pathway's proteins.

PMID: 12393009, 12726857, 12473340

Part of: G1/S Transition
Sub-pathways:
- Inhibition of replication initiation of damaged DNA by RB1/E2F1

Genes (sub-pathways included) (4): POLA1, POLA2, PRIM1, PRIM2